RNA processing > RNA modification > adenosine deamination > tRNA adenosine deaminase (TAD1)
Arabidopsis thaliana, MapMan bin assignment (PLAZA 5.0)

Identifier: 16.5.1.1
Parent bin: RNA processing > RNA modification > adenosine deamination

Genes assigned to this bin (1):
- AT1G01760 (denosine deaminases acting on tRNA)
